A KEGG organism pathway
Organism: Tenacibaculum todarodis (Prokaryotes > Bacteria > Bacteroidota > Tenacibaculum)
Genes are placed on KEGG's reference pathway by orthology. The organism may not use every step.
Only part of this genome's gene assignments is listed here.

[Reaction sequence 1 (genes listed for only part of it)]
1) GTP => 2,5-Diamino-6-(5-phospho-D-ribosylamino)pyrimidin-4(3H)-one. GTP + 4 H2O <=> Formate + 2,5-Diamino-6-(5-phospho-D-ribosylamino)pyrimidin-4(3H)-one + 2 Orthophosphate (R00425, EC 3.5.4.25). Catalysed by 3,4-dihydroxy 2-butanone 4-phosphate synthase / GTP cyclohydrolase II: LPB136_05050.
2) 2,5-Diamino-6-(5-phospho-D-ribosylamino)pyrimidin-4(3H)-one => 5-Amino-6-(5'-phosphoribosylamino)uracil. 2,5-Diamino-6-(5-phospho-D-ribosylamino)pyrimidin-4(3H)-one + H2O <=> 5-Amino-6-(5'-phosphoribosylamino)uracil + Ammonia (R03459, EC 3.5.4.26). Catalysed by diaminohydroxyphosphoribosylaminopyrimidine deaminase / 5-amino-6-(5-phosphoribosylamino)uracil reductase: LPB136_01820.
3) 5-Amino-6-(5'-phosphoribosylamino)uracil => 5-Amino-6-(5'-phospho-D-ribitylamino)uracil. 5-Amino-6-(5'-phospho-D-ribitylamino)uracil + NADP+ <=> 5-Amino-6-(5'-phosphoribosylamino)uracil + NADPH + H+ (R03458, EC 1.1.1.193). Catalysed by diaminohydroxyphosphoribosylaminopyrimidine deaminase / 5-amino-6-(5-phosphoribosylamino)uracil reductase: LPB136_01820.
4) 5-Amino-6-(5'-phospho-D-ribitylamino)uracil => 5-Amino-6-(1-D-ribitylamino)uracil. Reaction R07280.
5) New starting compound: D-Ribulose 5-phosphate => L-3,4-Dihydroxybutan-2-one 4-phosphate. D-Ribulose 5-phosphate <=> L-3,4-Dihydroxybutan-2-one 4-phosphate + Formate (R07281, EC 4.1.99.12). Catalysed by 3,4-dihydroxy 2-butanone 4-phosphate synthase / GTP cyclohydrolase II: LPB136_05050.
6) 5-Amino-6-(1-D-ribitylamino)uracil + L-3,4-Dihydroxybutan-2-one 4-phosphate => 6,7-Dimethyl-8-(D-ribityl)lumazine. 5-Amino-6-(1-D-ribitylamino)uracil + L-3,4-Dihydroxybutan-2-one 4-phosphate <=> 6,7-Dimethyl-8-(D-ribityl)lumazine + 2 H2O + Orthophosphate (R04457, EC 2.5.1.78). Catalysed by 6,7-dimethyl-8-ribityllumazine synthase: LPB136_02675.
7) 6,7-Dimethyl-8-(D-ribityl)lumazine => Riboflavin. 2 6,7-Dimethyl-8-(D-ribityl)lumazine <=> Riboflavin + 5-Amino-6-(1-D-ribitylamino)uracil (R00066, EC 2.5.1.9). Catalysed by riboflavin synthase: LPB136_12430.
8) Riboflavin => FMN. ATP + Riboflavin <=> ADP + FMN (R00549, EC 2.7.1.26). Catalysed by riboflavin kinase / FMN adenylyltransferase: LPB136_11750.
9) FMN => FAD. ATP + FMN <=> Diphosphate + FAD (R00161, EC 2.7.7.2). Catalysed by riboflavin kinase / FMN adenylyltransferase: LPB136_11750.

Name of this pathway: Riboflavin metabolism - Tenacibaculum todarodis
KEGG pathway ten00740
Class: Metabolism > Metabolism of cofactors and vitamins
